# Alanine, aspartate and glutamate metabolism - Oceaniradius stylonematis
KEGG pathway ost00250
Organism: Oceaniradius stylonematis (Prokaryotes > Bacteria > Alphaproteobacteria > Oceaniradius)
The steps and any description are KEGG's general ones. This genome's genes are matched to them by orthology.
Class: Metabolism > Amino acid metabolism

GABA (gamma-Aminobutyrate) shunt (module M00027, partly present)
1) L-Glutamate => 4-Aminobutanoate. Reaction R00261. No gene is listed for this step.
2) 4-Aminobutanoate <=> Succinate semialdehyde. 4-Aminobutanoate + 2-Oxoglutarate <=> Succinate semialdehyde + L-Glutamate (R01648, EC 2.6.1.19). Catalysed by 4-aminobutyrate aminotransferase: ABWH87_10380. Alternatively: 4-Aminobutanoate + Pyruvate <=> Succinate semialdehyde + L-Alanine (R10178, EC 2.6.1.96). Catalysed by 4-aminobutyrate---pyruvate transaminase: ABWH87_02855, ABWH87_09815.
3) Succinate semialdehyde => Succinate. Succinate semialdehyde + NAD+ + H2O <=> Succinate + NADH + H+ (R00713, EC 1.2.1.16). Catalysed by succinate-semialdehyde dehydrogenase / glutarate-semialdehyde dehydrogenase: ABWH87_09805, ABWH87_10375. Alternatively: Succinate semialdehyde + NADP+ + H2O <=> Succinate + NADPH + H+ (R00714, EC 1.2.1.16, 1.2.1.79). Catalysed by succinate-semialdehyde dehydrogenase / glutarate-semialdehyde dehydrogenase: ABWH87_09805, ABWH87_10375.

Further reactions
L-Glutamate <=> Ammonia + 2-Oxoglutarate. L-Glutamate + NAD+ + H2O <=> 2-Oxoglutarate + Ammonia + NADH + H+ (R00243, EC 1.4.1.2). Catalysed by glutamate dehydrogenase: ABWH87_15710.
L-Glutamate <=> Ammonia + 2-Oxoglutarate. L-Glutamate + NADP+ + H2O <=> 2-Oxoglutarate + Ammonia + NADPH + H+ (R00248, EC 1.4.1.13). Catalysed by glutamate synthase (NADPH) small chain: ABWH87_14180.
L-Glutamine + 2-Oxoglutarate => L-Glutamate. 2 L-Glutamate + NADP+ <=> L-Glutamine + 2-Oxoglutarate + NADPH + H+ (R00114, EC 1.4.1.13). Catalysed by glutamate synthase (NADPH) small chain: ABWH87_14180.
L-Glutamate => L-Glutamine. ATP + L-Glutamate + Ammonia <=> ADP + Orthophosphate + L-Glutamine (R00253, EC 6.3.1.2). Catalysed by glutamine synthetase: ABWH87_00855, ABWH87_00945, ABWH87_02745, ABWH87_02805, glnA (ABWH87_09270), ABWH87_15320, ABWH87_16815.
L-Glutamine => Ammonia + L-Glutamate. L-Glutamine + H2O <=> L-Glutamate + Ammonia (R00256, EC 3.5.1.2, 6.3.5.5). Catalysed by carbamoyl-phosphate synthase large subunit: carB (ABWH87_03910); carbamoyl-phosphate synthase small subunit: carA (ABWH87_03940); phosphoribosylformylglycinamidine synthase subunit PurQ / glutaminase: purQ (ABWH87_07440).
L-Glutamine => Carbamoyl phosphate. 2 ATP + L-Glutamine + HCO3- + H2O <=> 2 ADP + Orthophosphate + L-Glutamate + Carbamoyl phosphate (R00575, EC 6.3.5.5). Catalysed by carbamoyl-phosphate synthase large subunit: carB; carbamoyl-phosphate synthase small subunit: carA.
L-Glutamine => D-Glucosamine 6-phosphate. L-Glutamine + D-Fructose 6-phosphate <=> L-Glutamate + D-Glucosamine 6-phosphate (R00768, EC 2.6.1.16). Catalysed by glutamine---fructose-6-phosphate transaminase (isomerizing): ABWH87_01630, ABWH87_04660.
L-Glutamine => 5-Phosphoribosylamine. 5-Phosphoribosylamine + Diphosphate + L-Glutamate <=> L-Glutamine + 5-Phospho-alpha-D-ribose 1-diphosphate + H2O (R01072, EC 2.4.2.14). Catalysed by amidophosphoribosyltransferase: purF (ABWH87_05040).
(S)-1-Pyrroline-5-carboxylate <=> L-Glutamate. (S)-1-Pyrroline-5-carboxylate + NAD+ + 2 H2O <=> L-Glutamate + NADH + H+ (R00707, EC 1.2.1.88). Catalysed by RHH-type transcriptional regulator, proline utilization regulon repressor / proline dehydrogenase / delta 1-pyrroline-5-carboxylate dehydrogenase: putA (ABWH87_11005).
(S)-1-Pyrroline-5-carboxylate <=> L-Glutamate. (S)-1-Pyrroline-5-carboxylate + NADP+ + 2 H2O <=> L-Glutamate + NADPH + H+ (R00708, EC 1.2.1.88). Catalysed by RHH-type transcriptional regulator, proline utilization regulon repressor / proline dehydrogenase / delta 1-pyrroline-5-carboxylate dehydrogenase: putA.
Pyruvate => L-Alanine. L-Alanine + NAD+ + H2O <=> Pyruvate + Ammonia + NADH + H+ (R00396, EC 1.4.1.1). Catalysed by alanine dehydrogenase: ald (ABWH87_06410).
L-Aspartate <=> Oxaloacetate. L-Aspartate + 2-Oxoglutarate <=> Oxaloacetate + L-Glutamate (R00355, EC 2.6.1.1). Catalysed by aspartate aminotransferase: ABWH87_12425.
L-Aspartate => Oxaloacetate. L-Aspartate + H2O + Oxygen <=> Oxaloacetate + Ammonia + Hydrogen peroxide (R00357, EC 1.4.3.16). Catalysed by L-aspartate oxidase: ABWH87_04890.
L-Aspartate <=> D-Aspartate (R00491, EC 5.1.1.13). Catalysed by aspartate racemase: ABWH87_16165.
L-Aspartate => N6-(1,2-Dicarboxyethyl)-AMP. GTP + IMP + L-Aspartate <=> GDP + Orthophosphate + N6-(1,2-Dicarboxyethyl)-AMP (R01135, EC 6.3.4.4). Catalysed by adenylosuccinate synthase: ABWH87_13545.
L-Aspartate => N-Carbamoyl-L-aspartate. Carbamoyl phosphate + L-Aspartate <=> Orthophosphate + N-Carbamoyl-L-aspartate (R01397, EC 2.1.3.2). Catalysed by aspartate carbamoyltransferase catalytic subunit: ABWH87_05975.
L-Aspartate => N-(L-Arginino)succinate. ATP + L-Citrulline + L-Aspartate <=> AMP + Diphosphate + N-(L-Arginino)succinate (R01954, EC 6.3.4.5). Catalysed by argininosuccinate synthase: ABWH87_17300.
N-(L-Arginino)succinate => Fumarate. N-(L-Arginino)succinate <=> Fumarate + L-Arginine (R01086, EC 4.3.2.1). Catalysed by argininosuccinate lyase: argH (ABWH87_15795).

Other genes on the map
bhcA (ABWH87_09965): (GenBank) L-aspartate--glyoxylate aminotransferase BhcA [K28179; EC 2.6.1.35]
